RNA polymerase in Cloacibacillus porcorum CL-84 T

Genome GCF_001701045.1 (Synergistota); 8 of 16 orthologous groups present.

- RpoA, DNA-directed RNA polymerase, alpha subunit/40 kD subunit (COG0202): BED41_RS05220 (WP_066743777.1, 357 aa)
- RpoB, DNA-directed RNA polymerase, beta subunit/140 kD subunit (COG0085): BED41_RS05040 (WP_066743714.1, 1226 aa)
- RpoC, DNA-directed RNA polymerase, beta' subunit/160 kD subunit (COG0086): BED41_RS05045 (WP_066743716.1, 1669 aa)
- RpoD, DNA-directed RNA polymerase, sigma subunit (sigma70/sigma32) (COG0568): BED41_RS05850 (WP_066743998.1, 447 aa)
- RpoE, DNA-directed RNA polymerase specialized sigma subunit, sigma24 family (COG1595): BED41_RS02180 (WP_066742527.1, 178 aa), BED41_RS07335 (WP_066744471.1, 203 aa), BED41_RS13645 (WP_066747465.1, 163 aa)
- RpoN, DNA-directed RNA polymerase specialized sigma subunit, sigma54 homolog (COG1508): BED41_RS08780 (WP_066744952.1, 409 aa)
- RpoZ, DNA-directed RNA polymerase, subunit K/omega (COG1758): BED41_RS10680 (WP_066745878.1, 74 aa)
- FliA, DNA-directed RNA polymerase specialized sigma subunit (COG1191): BED41_RS08270 (WP_066744782.1, 201 aa), BED41_RS11170 (WP_066746167.1, 178 aa), BED41_RS14560 (WP_066747943.1, 178 aa), BED41_RS15690 (WP_066748498.1, 178 aa)
Not found in this genome: RpoE (COG3343), RpoEps (COG5503), RpoF (COG1460), RPB5 (COG2012), RPB7 (COG1095), RPB9 (COG1594), RPB11 (COG1761), RPC10 (COG1996)
